Organism: Oryzias sinensis. Proteins placed by automatic annotation (unreviewed entries).

Member: 4-hydroxybenzoate polyprenyltransferase (EC 2.5.1.39). Genes: ENSOSIG00000013885.1 (A0A8C7YC04)
  menadiol + (2E,6E,10E)-geranylgeranyl diphosphate = menaquinol-4 + diphosphate [RHEA:74083]
  all-trans-decaprenyl diphosphate + 4-hydroxybenzoate = 4-hydroxy-3-(all-trans-decaprenyl)benzoate + diphosphate [RHEA:44564]

Pathway: menaquinone biosynthesis (quinol/quinone metabolism) in Oryzias sinensis.
